Organism: Caballeronia arationis. Proteins placed by automatic annotation (unreviewed entries).

Sub-pathway: (S)-allantoin from urate
Step 3 of 3: 2-oxo-4-hydroxy-4-carboxy-5-ureidoimidazoline decarboxylase (EC 4.1.1.97). Genes: SAMN05446927_4828 (A0A7Z7I905), SAMN05446927_7561 (A0A7Z7IDU1)
  5-hydroxy-2-oxo-4-ureido-2,5-dihydro-1H-imidazole-5-carboxylate + H(+) = (S)-allantoin + CO2 [RHEA:26301]

Pathway: urate degradation (purine metabolism) in Caballeronia arationis.
